AGORA2 Enterococcus hirae ATCC 9790: Methionine and cysteine metabolism
Organism: Enterococcus hirae ATCC 9790
14 reactions and 19 genes.

reaction | equation | compartment | EC | gene rule | PMID
S-adenosylhomocysteine nucleosidase reversible | S-Adenosyl-L-homocysteine + H2O <=> Adenine + S-Ribosyl-L-homocysteine | cytosol | 3.2.2.9 | g.27747.CDS.1072 and g.27747.CDS.1072 | -
S-ribosylhomocysteine cleavage enzyme | S-Ribosyl-L-homocysteine => 4,5-dihydroxy-2,3-pentanedione + L-homocysteine | cytosol | 4.4.1.21 | g.27747.CDS.707 | -
Cystathionine Beta-Synthase | L-homocysteine + L-serine => L-cystathionine + H2O | cytosol | 4.2.1.22 | 768486.3.2337_5.peg or 768486.3.605_8.peg | -
Cystathionine G-Lyase | L-cystathionine + H2O => 2-Oxobutanoate + L-cysteine + Ammonium | cytosol | 4.4.1.1 | g.27747.CDS.431 | -
Cysteine Desulfhydrase | L-cysteine + H2O => Hydrogen sulfide + Ammonium + Pyruvate | cytosol | 4.4.1.1 | g.27747.CDS.431 or g.27747.CDS.1895 | -
cysteine synthase | O-Acetyl-L-serine + Hydrogen sulfide => Acetate + L-cysteine + H+ | cytosol | 2.5.1.47 | 768486.3.2337_5.peg or 768486.3.605_8.peg | -
cysteine synthase (Thiosulfate) | O-Acetyl-L-serine + Reduced thioredoxin + thiosulfate(2-) <=> Acetate + L-cysteine + H+ + Sulfite + Oxidized thioredoxin | cytosol | 2.5.1.47 | 768486.3.peg.2337 | -
L-methionine-S-oxide reductase, reversible | L-Methionine Sulfoxide + Reduced thioredoxin <=> H2O + L-methionine + Oxidized thioredoxin | cytosol | 1.8.4.13, 1.8.4.14 | g.27747.CDS.2438 or g.27747.CDS.1019 or g.27747.CDS.192 | -
Methionine Adenosyltransferase | ATP + H2O + L-methionine => S-Adenosyl-L-methionine + phosphate + Diphosphate | cytosol | 2.5.1.6 | g.27747.CDS.1109 | -
cystathionine b-lyase | L-cystathionine + H2O => L-homocysteine + Ammonium + Pyruvate | cytosol | 4.4.1.8 | 768486.3.1770_18.peg | -
3-Mercaptolactate:NAD+ Oxidoreductase | 3-Mercaptolactate + NAD+ <=> H+ + 3-mercaptopyruvate + NADH | cytosol | 1.1.1.27 | g.27747.CDS.2302 or g.27747.CDS.1150 | -
3-Mercaptopyruvate Sulfurtransferase | hydrogen cyanide + 3-mercaptopyruvate => H+ + Pyruvate + thiocyanate | cytosol | 2.8.1.2 | g.27747.CDS.1818 | -
Serine acetyltransferase (EC 2.3.1.30) | Acetyl-CoA + L-serine => O-Acetyl-L-serine + CoA | cytosol | 2.3.1.30 | 768486.3.1047_1.peg or 768486.3.591_3.peg | -
L-Serine Ammonia-Lyase Ec:4.3.1.17 | L-serine => Ammonium + Pyruvate | cytosol | 4.3.1.17 | g.27747.CDS.610 and g.27747.CDS.827 | -